Organism: Emcibacter nanhaiensis. Proteins placed by automatic annotation (unreviewed entries).

Member: phosphatidylglycerol--prolipoprotein diacylglyceryl transferase (EC 2.5.1.145). Genes: lgt (FIV46_11585, A0A501PI45)
  L-cysteinyl-[prolipoprotein] + a 1,2-diacyl-sn-glycero-3-phospho-(1'-sn-glycerol) = an S-1,2-diacyl-sn-glyceryl-L-cysteinyl-[prolipoprotein] + sn-glycerol 1-phosphate + H(+) [RHEA:56712]

Pathway: lipoprotein biosynthesis (diacylglyceryl transfer) (protein modification) in Emcibacter nanhaiensis.
